Organism: Halobacillus karajensis. Proteins placed by automatic annotation (unreviewed entries).

Sub-pathway: malonyl-CoA from acetyl-CoA
Step 1 of 1: biotin carboxylase (EC 6.3.4.14). Genes: accC (BN983_02576, A0A024P6A7)
  N(6)-biotinyl-L-lysyl-[protein] + hydrogencarbonate + ATP = N(6)-carboxybiotinyl-L-lysyl-[protein] + ADP + phosphate + H(+) [RHEA:13501]
Step 1 of 1: acetyl-CoA carboxytransferase (EC 2.1.3.15). Genes: accD (BN983_02932, A0A024P791), accA (BN983_02931, A0A024P8H5)
  N(6)-carboxybiotinyl-L-lysyl-[protein] + acetyl-CoA = N(6)-biotinyl-L-lysyl-[protein] + malonyl-CoA [RHEA:54728]

Pathway: malonyl-CoA biosynthesis (lipid metabolism) in Halobacillus karajensis.
